Nucleotide metabolism

Organism: Synechocystis sp. PCC 6803
Source: Plant Reactome R-SPC-5655149; GO: nucleotide metabolic process (GO:0009117)

Inferred computationally, by protein orthology, from the curated rice pathway; names of forms and residue numbers follow that pathway's proteins.

Part of: Metabolism and regulation
Contains the pathways:
- PRPP biosynthesis I
- Ureide biosynthesis

Participating genes (sub-pathways included) (2): guaB, prs